Organism: Sphingorhabdus wooponensis. Proteins placed by automatic annotation (unreviewed entries).

Sub-pathway: L-homocysteine from O-succinyl-L-homoserine
Step 1 of 1. Genes: metZ (D7D48_03165, A0A3R8R7S7)
  O-succinyl-L-homoserine + hydrogen sulfide = L-homocysteine + succinate [RHEA:27826]

Sub-pathway: L-homoserine from L-aspartate
Step 1 of 3: aspartate kinase (EC 2.7.2.4). Genes: D7D48_07725 (A0A3R8QAH3)
  L-aspartate + ATP = 4-phospho-L-aspartate + ADP [RHEA:23776]
Step 2 of 3: aspartate-semialdehyde dehydrogenase (EC 1.2.1.11). Genes: asd (D7D48_04145, A0A426RSS5)
  L-aspartate 4-semialdehyde + phosphate + NADP(+) = 4-phospho-L-aspartate + NADPH + H(+) [RHEA:24284]

Sub-pathway: O-acetyl-L-homoserine from L-homoserine
Step 1 of 1: homoserine O-acetyltransferase (EC 2.3.1.31). Genes: metXA (D7D48_01015, A0A426RRD3)
  L-homoserine + acetyl-CoA = O-acetyl-L-homoserine + CoA [RHEA:13701]

Not placed at a step:
Other members. Genes: D7D48_00055 (A0A3R8Q7H0)

Pathway: L-methionine biosynthesis via de novo pathway (amino-acid biosynthesis) in Sphingorhabdus wooponensis.
